AFM
Organism: Homo sapiens
Evidence: text mining, prediction, high-throughput screens or automatic expansion of pathway diagrams; not curated as such by hand
Identifier: P43652
Protein name: Afamin

Text-mined or predicted regulation:
CTCF (Transcriptional repressor CTCF) induces transcription of AFM [ExTRI; PMID 16966320]
HNF1B (Hepatocyte nuclear factor 1-beta) induces transcription of AFM [ExTRI; PMID 20979532]
SP3 (Transcription factor Sp3) induces transcription of AFM [ExTRI; PMID 16966320]
TBP (TATA-box-binding protein) induces transcription of AFM [ExTRI; PMID 16412700]
TBPL2 (TATA box-binding protein-like 2) induces transcription of AFM [ExTRI; PMID 16412700]
Transcription factors without a cited paper, each regulates transcription of AFM: CEBPA, E2F1, EGR1, FOXA1 [PAZAR, DoRothEA confidence D]; HNF4A [ARACNe-GTEx, PAZAR, DoRothEA confidence D]